Vesicle trafficking > multi-pathway trafficking regulation > vesicle tethering > RAB-GTPase activities > A-class RAB GTPase
Glycine max, MapMan bin assignment (MapMan store resource 533)

Identifier: 22.5.2.1.1
Parent bin: Vesicle trafficking > multi-pathway trafficking regulation > vesicle tethering > RAB-GTPase activities

Genes assigned to this bin (41):
LOC100527312, LOC100784107, glyma.u014000, LOC100527366, LOC121173763, LOC100817378, LOC100527786, LOC100797794, LOC100787725, LOC100805185, LOC100781746, LOC100799021, LOC100806396, LOC100499980, LOC100808333, LOC100815793, LOC100813743, LOC100816268, LOC547878, LOC100791062, LOC100305599, LOC100799521, LOC100306448, LOC100783534, LOC547655,
LOC100499822, LOC547654, LOC100789187, LOC100810759, LOC100808058, LOC100820137, LOC100789008, LOC100805995, LOC100789747, LOC100781889, LOC100799595, GMR2, GMR1, LOC100780896, LOC100799439, LOC100797258
